Borreliella tanukii TanegashimaAS9
==================================

Carbohydrate-active enzymes of this genome, by CAZy family (locus or protein name [GenBank protein]).
Taxonomy ID: 56146
Lineage: cellular organisms; Bacteria; Pseudomonadati; Spirochaetota; Spirochaetia; Spirochaetales; Borreliaceae; Borreliella; [Borrelia] tanukii
Glycoside Hydrolases (GH) in 7 proteins; GlycosylTransferases (GT) in 6 proteins; Carbohydrate Esterases (CE) in 1 proteins; Carbohydrate-Binding Modules (CBM) in 3 proteins

GH3 (2): QIA28_03645 [WKC79991.1]; QIA28_00545 [WKC79433.1]
GH23 (1): QIA28_01820 [WKC80220.1]
GH63 (1): QIA28_02400 [WKC79777.1]
GH77 (1): QIA28_01340 (MalQ) [WKC79580.1]
GH170 (1): QIA28_00035 [WKC79345.1]
GHnc (1): QIA28_03165 [WKC79908.1]
GT2 (1): QIA28_03385 [WKC80234.1]
GT4 (1): QIA28_02785 [WKC79843.1]
GT28 (1): QIA28_04405 (MurG) [WKC80125.1]
GT51 (1): QIA28_04225 [WKC80094.1]
GT119 (2): QIA28_04160 (RodA) [WKC80242.1]; QIA28_02035 (FtsW) [WKC79708.1]
CE9 (1): QIA28_01265 (NagA) [WKC79566.1]
CBM50 (1): QIA28_04380 [WKC80120.1]
CBM50+CBM50 (2): QIA28_03675 [WKC79996.1]; QIA28_01835 [WKC79670.1]